Organism: Puniceibacterium antarcticum. Proteins placed by automatic annotation (unreviewed entries).

Sub-pathway: chorismate from D-erythrose 4-phosphate and phosphoenolpyruvate
Step 2 of 7: 3-dehydroquinate synthase (EC 4.2.3.4). Genes: aroB (P775_09335, A0A2G8RGQ5)
  7-phospho-2-dehydro-3-deoxy-D-arabino-heptonate = 3-dehydroquinate + phosphate [RHEA:21968]
Step 3 of 7: 3-dehydroquinate dehydratase (EC 4.2.1.10). Genes: aroQ (P775_14840, A0A2G8RCV8), aroQ (P775_01520, A0A2G8RKA0)
  3-dehydroquinate = 3-dehydroshikimate + H2O [RHEA:21096]
Step 4 of 7: shikimate dehydrogenase (NADP(+)) (EC 1.1.1.25). Genes: aroE (P775_06275, A0A2G8RIC2), aroE (P775_04815, A0A2G8RIJ4)
  shikimate + NADP(+) = 3-dehydroshikimate + NADPH + H(+) [RHEA:17737]
Step 5 of 7: shikimate kinase (EC 2.7.1.71). Genes: aroK (P775_09330, A0A2G8RI13)
  shikimate + ATP = 3-phosphoshikimate + ADP + H(+) [RHEA:13121]
Step 6 of 7: 3-phosphoshikimate 1-carboxyvinyltransferase (EC 2.5.1.19). Genes: aroA (P775_13130, A0A2G8RDY5)
  3-phosphoshikimate + phosphoenolpyruvate = 5-O-(1-carboxyvinyl)-3-phosphoshikimate + phosphate [RHEA:21256]
Step 7 of 7: chorismate synthase (EC 4.2.3.5). Genes: aroC (P775_17675, A0A2G8RBF3)
  5-O-(1-carboxyvinyl)-3-phosphoshikimate = chorismate + phosphate [RHEA:21020]

Pathway: chorismate biosynthesis (metabolic intermediate biosynthesis) in Puniceibacterium antarcticum.
